1-deoxy-D-xylulose 5-phosphate biosynthesis in Flavobacterium frigoris PS1

Class: Metabolic intermediate biosynthesis. Proteins placed by automatic annotation (unreviewed entries).

Sub-pathway: 1-deoxy-D-xylulose 5-phosphate from D-glyceraldehyde 3-phosphate and pyruvate
Step 1 of 1: 1-deoxy-D-xylulose-5-phosphate synthase (EC 2.2.1.7). Genes: dxs (HJ01_01235, H7FPX5)
  D-glyceraldehyde 3-phosphate + pyruvate + H(+) = 1-deoxy-D-xylulose 5-phosphate + CO2 [RHEA:12605]
